Purine metabolism in unclassified Sutterellaceae (metagenomic species pangenome msp_0617)
Subsystem of Gut microbiome atlas model msp_0617, a genome-scale metabolic model of unclassified Sutterellaceae (metagenomic species pangenome msp_0617). It holds 65 reactions.
The model file names no subsystems; reactions are grouped by the subsystem or pathway that their identifiers have in BiGG, VMH, KEGG or MetaCyc, so a group may be only a fragment of its pathway.

1. ATP phosphohydrolase (protein-secreting), EC 3.6.1.3, 3.6.1.5, 3.6.1.8, 3.6.1.15, 3.6.3.1, 3.6.3.2, 3.6.3.3, 3.6.3.4, 3.6.3.5, 3.6.3.6, 3.6.3.7, 3.6.3.8, 3.6.3.9, 3.6.3.10, 3.6.3.11, 3.6.3.12, 3.6.3.14, 3.6.3.15, 3.6.3.16, 3.6.3.17, 3.6.3.18, 3.6.3.19, 3.6.3.20, 3.6.3.21, 3.6.3.22, 3.6.3.23, 3.6.3.24, 3.6.3.25, 3.6.3.26, 3.6.3.27, 3.6.3.28, 3.6.3.29, 3.6.3.30, 3.6.3.31, 3.6.3.32, 3.6.3.33, 3.6.3.34, 3.6.3.35, 3.6.3.36, 3.6.3.37, 3.6.3.38, 3.6.3.39, 3.6.3.40, 3.6.3.41, 3.6.3.42, 3.6.3.43, 3.6.3.44, 3.6.3.46, 3.6.3.47, 3.6.3.48, 3.6.3.49, 3.6.3.50, 3.6.3.51, 3.6.3.52, 3.6.3.53, 3.6.4.1, 3.6.4.2, 3.6.4.3, 3.6.4.4, 3.6.4.5, 3.6.4.6, 3.6.4.7, 3.6.4.8, 3.6.4.9, 3.6.4.10, 3.6.4.11, 3.6.1.-
   H2O + ATP -> ADP + Phosphate + H+  (cytosol)

2. ATP pyrophosphate-lyase (cyclizing), EC 4.6.1.1
   ATP -> PPi + cAMP  (cytosol)

3. P1,P4-Bis(5'-nucleosyl)-tetraphosphate nucleotidebisphosphohydrolase, EC 3.6.1.41
   H2O + AppppA -> 2 ADP  (cytosol)

4. ATP:AMP phosphotransferase, EC 2.7.4.3
   ATP + AMP <-> 2 ADP  (cytosol)

5. AMP phosphoribohydrolase, EC 3.2.2.4
   H2O + AMP <-> ribose-5-phosphate + Adenine  (cytosol)

6. AMP:pyrophosphate phosphoribosyltransferase, EC 2.4.2.7, 2.4.2.8
   PRPP + Adenine -> PPi + AMP  (cytosol)

7. Adenine aminohydrolase, EC 3.5.4.2
   H2O + H+ + Adenine -> NH3 + HYXN  (cytosol)

8. Inosine ribohydrolase, EC 3.2.2.1, 3.2.2.2, 3.2.2.8
   H2O + Inosine <-> D-Ribose + HYXN  (cytosol)

9. Adenosine ribohydrolase, EC 3.2.2.1, 3.2.2.7, 3.2.2.8
   H2O + Adenosine <-> D-Ribose + Adenine  (cytosol)

10. Guanosine ribohydrolase, EC 3.2.2.1, 3.2.2.8
   H2O + Guanosine <-> D-Ribose + Guanine  (cytosol)

11. Xanthosine ribohydrolase, EC 3.2.2.1, 3.2.2.8
   H2O + Xanthosine <-> D-Ribose + XAN  (cytosol)

12. XMP:pyrophosphate phosphoribosyltransferase, EC 2.4.2.22, 2.4.2.8
   PRPP + XAN -> PPi + XMP  (cytosol)

13. IMP:NAD+ oxidoreductase, EC 1.1.1.205
   H2O + NAD + IMP <-> NADH + H+ + XMP  (cytosol)

14. Xanthosine-5'-phosphate:ammonia ligase (AMP-forming), EC 6.3.4.1, 6.3.5.2
   ATP + NH3 + XMP <-> PPi + AMP + H+ + GMP  (cytosol)

15. ATP:(d)GMP phosphotransferase, EC 2.7.4.8
   ATP + GMP <-> ADP + GDP  (cytosol)

16. NADH:guanosine-5'-phosphate oxidoreductase(deaminating), EC 1.6.6.8, 1.7.1.7
   NADPH + 2 H+ + GMP -> NADP + NH3 + IMP  (cytosol)

17. Inosine 5'-monophosphate phosphohydrolase, EC 3.1.3.5, 3.1.3.5
   H2O + IMP -> Phosphate + H+ + Inosine  (cytosol)

18. inosine:orthophosphate ribosyltransferase, EC 2.4.2.1, 2.4.2.15
   Phosphate + H+ + Inosine <-> HYXN + Ribose 1-phosphate  (cytosol)

19. Deoxyinosine:orthophosphate ribosyltransferase, EC 2.4.2.1, 2.4.2.4
   Phosphate + H+ + Deoxyinosine <-> HYXN + deoxyribose-1-phosphate  (cytosol)

20. Deoxyguanosine:orthophosphate ribosyltransferase, EC 2.4.2.1, 2.4.2.4
   Phosphate + H+ + Deoxyguanosine <-> Guanine + deoxyribose-1-phosphate  (cytosol)

21. GMP:pyrophosphate phosphoribosyltransferase, EC 2.4.2.7, 2.4.2.8, 2.4.2.22
   PRPP + Guanine -> PPi + GMP  (cytosol)

22. Guanosine 5'-monophosphate phosphohydrolase, EC 3.1.3.5, 3.1.3.5
   H2O + GMP -> Phosphate + H+ + Guanosine  (cytosol)

23. guanosine:orthophosphate ribosyltransferase, EC 2.4.2.1, 2.4.2.15
   Phosphate + H+ + Guanosine <-> Guanine + Ribose 1-phosphate  (cytosol)

24. Guanine aminohydrolase, EC 3.5.4.3
   H2O + H+ + Guanine -> NH3 + XAN  (cytosol)

25. Xanthosine:orthophosphate ribosyltransferase, EC 2.4.2.1
   Phosphate + H+ + Xanthosine <-> XAN + Ribose 1-phosphate  (cytosol)

26. Adenosine:orthophosphate ribosyltransferase, EC 2.4.2.1
   Phosphate + H+ + Adenosine <-> Adenine + Ribose 1-phosphate  (cytosol)

27. Deoxyadenosine:orthophosphate ribosyltransferase, EC 2.4.2.1, 2.4.2.4
   Phosphate + H+ + Deoxyadenosine <-> Adenine + deoxyribose-1-phosphate  (cytosol)

28. IMP 1,2-hydrolase (decyclizing), EC 3.5.4.10
   H2O + IMP <-> FAICAR  (cytosol)

29. IMP:L-aspartate ligase (GDP-forming), EC 6.3.4.4
   GTP + L-Aspartate + IMP <-> Phosphate + GDP + 2 H+ + Adenylosuccinate  (cytosol)

30. N6-(1,2-Dicarboxyethyl)AMP AMP-lyase, EC 4.3.2.2
   Adenylosuccinate <-> AMP + Fumarate  (cytosol)

31. 1-(5'-Phosphoribosyl)-5-amino-4-(N-succinocarboxamide)-imidazole, EC 4.3.2.2
   SAICAR <-> Fumarate + AICAR  (cytosol)

32. 10-Formyltetrahydrofolate:5'-phosphoribosyl-5-amino-4-, EC 2.1.2.3
   10-Formyltetrahydrofolate + AICAR -> Tetrahydrofolate + FAICAR  (cytosol)

33. Xanthosine-5'-phosphate:L-glutamine amido-ligase (AMP-forming), EC 6.3.5.2
   H2O + ATP + L-Glutamine + XMP -> PPi + AMP + L-Glutamate + H+ + GMP  (cytosol)

34. Xanthosine 5'-phosphate phosphohydrolase, EC 3.1.3.5, 3.1.3.5
   H2O + XMP -> Phosphate + H+ + Xanthosine  (cytosol)

35. Adenosine 5'-monophosphate phosphohydrolase, EC 3.1.3.5, 3.1.3.5
   H2O + AMP -> Phosphate + H+ + Adenosine  (cytosol)

36. ATP:nucleoside-diphosphate phosphatransferase, EC 2.7.4.6
   ATP + GDP <-> ADP + GTP  (cytosol)

37. ATP:nucleoside-diphosphate phosphatransferase, EC 2.7.4.6
   ATP + NDP <-> ADP + NTP  (cytosol)

38. Guanosine 5'-triphosphate pyrophosphohydrolase, EC 3.6.1.8, 3.6.1.19
   H2O + GTP -> PPi + GMP  (cytosol)

39. ATP:GTP 3'-pyrophosphotransferase, EC 2.7.6.5
   ATP + GTP -> AMP + Guanosine 5'-triphosphate,3'-diphosphate  (cytosol)

40. Guanosine 3'-diphosphate 5'-triphosphate 5'-phosphohydrolase, EC 3.6.1.11, 3.6.1.40
   H2O + Guanosine 5'-triphosphate,3'-diphosphate -> Phosphate + H+ + Guanosine 3',5'-bis(diphosphate)  (cytosol)

41. Guanosine-3',5'-bis(diphosphate) 3'-pyrophosphohydrolase, EC 3.1.7.2
   H2O + Guanosine 3',5'-bis(diphosphate) -> PPi + GDP  (cytosol)

42. GTP pyrophosphate-lyase (cyclizing), EC 4.6.1.1, 4.6.1.2
   GTP -> PPi + cGMP  (cytosol)

43. ATP:adenylylsulfate 3'-phosphotransferase, EC 2.7.1.25
   ATP + APS -> ADP + 3-phosphoadenylylsulfate  (cytosol)

44. ATP:nucleoside-diphosphate phosphatransferase, EC 2.7.4.6
   ATP + IDP <-> ADP + ITP  (cytosol)

45. Inosine 5'-triphosphate pyrophosphohydrolase, EC 3.6.1.8, 3.6.1.19
   H2O + ITP -> PPi + IMP  (cytosol)

46. ADPribose ribophosphohydrolase, EC 3.6.1.13
   H2O + ADPribose -> AMP + ribose-5-phosphate  (cytosol)

47. 5-Phosphoribosylamine:pyrophosphate phosphoribosyltransferase, EC 2.4.2.14
   H2O + L-Glutamine + PRPP -> PPi + L-Glutamate + 5-Phosphoribosylamine  (cytosol)

48. 5-Phospho-D-ribosylamine:glycine ligase (ADP-forming), EC 6.3.4.13
   ATP + Glycine + 5-Phosphoribosylamine -> ADP + Phosphate + H+ + GAR  (cytosol)

49. 10-Formyltetrahydrofolate:5'-phosphoribosylglycinamide, EC 2.1.2.2
   10-Formyltetrahydrofolate + GAR -> H+ + Tetrahydrofolate + N-Formyl-GAR  (cytosol)

50. 5'-Phosphoribosylformylglycinamide:L-glutamine amido-ligase, EC 6.3.5.3
   H2O + ATP + L-Glutamine + N-Formyl-GAR -> ADP + Phosphate + L-Glutamate + H+ + 5'-Phosphoribosylformylglycinamidine  (cytosol)

51. 2-(Formamido)-N1-(5-phosphoribosyl)acetamidine cyclo-ligase, EC 6.3.3.1
   ATP + 5'-Phosphoribosylformylglycinamidine <-> ADP + Phosphate + H+ + AIR  (cytosol)

52. 5-amino-1-(5-phospho-D-ribosyl)imidazole:carbon-dioxide ligase, EC 6.3.4.18
   ATP + H2CO3 + AIR -> ADP + Phosphate + 2 H+ + 5-phosphoribosyl-5-carboxyaminoimidazole  (cytosol)

53. allantoate amidinohydrolase (decarboxylating), EC 3.5.3.9
   H2O + 2 H+ + Allantoate -> CO2 + NH3 + Ureidoglycine  (cytosol)

54. XTP pyrophosphohydrolase, EC 3.6.1.19
   H2O + XTP -> PPi + XMP  (cytosol)

55. ATP:nucleoside-diphosphate phosphatransferase, EC 2.7.4.6
   ATP + dIDP <-> ADP + dITP  (cytosol)

56. 2'-Deoxyinosine-5'-triphosphate pyrophosphohydrolase, EC 3.6.1.19
   H2O + dITP -> PPi + dIMP  (cytosol)

57. 1-(5'-Phosphoribosyl)-5-amino-4-imidazolecarboxamide:pyrophosphate, EC 2.4.2.7
   PRPP + 5-Amino-4-imidazolecarboxyamide -> PPi + AICAR  (cytosol)

58. 1-(5-Phosphoribosyl)-5-amino-4-carboxyimidazole:L-aspartate ligase, EC 6.3.2.6
   ATP + L-Aspartate + 5'-Phosphoribosyl-4-carboxy-5-aminoimidazole -> ADP + Phosphate + 2 H+ + SAICAR  (cytosol)

59. 5-carboxyamino-1-(5-phospho-D-ribosyl)imidazole carboxymutase, EC 5.4.99.18
   5'-Phosphoribosyl-4-carboxy-5-aminoimidazole -> H+ + 5-phosphoribosyl-5-carboxyaminoimidazole  (cytosol)

60. Ribonucleotide reductase: GTP, EC 1.17.4.2
   GTP + trdrd -> H2O + dGTP + trdox  (cytosol)

61. 2'-Deoxyguanosine 5'-triphosphate pyrophosphohydrolase, EC 3.6.1.19
   H2O + dGTP -> PPi + dGMP  (cytosol)

62. 2'-Deoxyguanosine 5'-monophosphate phosphohydrolase, EC 3.1.3.5, 3.1.3.5
   H2O + dGMP -> Phosphate + H+ + Deoxyguanosine  (cytosol)

63. dGTP triphosphohydrolase, EC 3.1.5.1
   H+ + Deoxyguanosine + Triphosphate -> H2O + dGTP  (cytosol)

64. ATP:nucleoside-diphosphate phosphatransferase, EC 2.7.4.6
   ATP + dGDP <-> ADP + dGTP  (cytosol)

65. ATP:(d)GMP phosphotransferase, EC 2.7.4.12, 2.7.4.8
   ATP + dGMP <-> ADP + dGDP  (cytosol)